Prephenate biosynthesis in Planococcus halocryophilus

Class: Metabolic intermediate biosynthesis. Proteins placed by automatic annotation (unreviewed entries).

Sub-pathway: prephenate from chorismate
Step 1 of 1: chorismate mutase (EC 5.4.99.5). Genes: BBI08_05840 (A0A1C7DP90)
  chorismate = prephenate [RHEA:13897]
